Pathway: Sphingolipid metabolism - Vairimorpha ceranae
KEGG pathway nce00600
Organism: Vairimorpha ceranae (Eukaryotes > Fungi > Fungi incertae sedis > Microsporidia)
Projected from a reference pathway through KEGG orthologs, so not all of it need apply to this organism.
Class: Metabolism > Lipid metabolism

Sphingosine biosynthesis (module M00099, partly present)
1. Palmitoyl-CoA => 3-Dehydrosphinganine. Palmitoyl-CoA + L-Serine <=> 3-Dehydrosphinganine + CoA + CO2 (R01281, EC 2.3.1.50). Catalysed by serine palmitoyltransferase: NCER_100379, NCER_100800.
2. 3-Dehydrosphinganine => Sphinganine. Sphinganine + NADP+ <=> 3-Dehydrosphinganine + NADPH + H+ (R02978, EC 1.1.1.102). Catalysed by 3-dehydrosphinganine reductase: NCER_100987.
3. Sphinganine => Dihydroceramide. Acyl-CoA + Sphinganine <=> CoA + Dihydroceramide (R06517, EC 2.3.1.291). Catalysed by sphingoid base N-palmitoyltransferase: NCER_100162.
4. Dihydroceramide => N-Acylsphingosine. Reaction R06519. No gene is listed for this step.
5. N-Acylsphingosine => Sphingosine. Reaction R01494. No gene is listed for this step.

Further reactions
Sphingosine => N-Acylsphingosine. Acyl-CoA + Sphingosine <=> CoA + N-Acylsphingosine (R01496, EC 2.3.1.291). Catalysed by sphingoid base N-palmitoyltransferase: NCER_100162.
